FAD biosynthesis in Prosthecomicrobium pneumaticum

Class: Cofactor biosynthesis. Proteins placed by automatic annotation (unreviewed entries).

Sub-pathway: FAD from FMN
Step 1 of 1: FAD synthase (EC 2.7.7.2); riboflavin kinase (EC 2.7.1.26). Genes: GGQ63_001181 (A0A7W9FL41)
  FMN + ATP + H(+) = FAD + diphosphate [RHEA:17237]
  riboflavin + ATP = FMN + ADP + H(+) [RHEA:14357]
